# Lipid metabolism > lipid degradation > glycerol metabolism > glycerol kinase

Organism: Petunia axillaris
Source: MapMan bin assignment (PLAZA 5.0)

Genes assigned to this bin (1):
- Peaxi162Scf00553g00628

Identifier: 5.7.4.2
Parent bin: Lipid metabolism > lipid degradation > glycerol metabolism
